Pathway: Novobiocin biosynthesis - Cellulophaga lytica HI1
KEGG pathway clh00401
Organism: Cellulophaga lytica HI1 (Prokaryotes > Bacteria > Bacteroidota > Cellulophaga)
Derived from the reference map by orthology, which does not show that the pathway is active here.
Class: Metabolism > Biosynthesis of other secondary metabolites

Reactions
  L-Tyrosine <=> 3-(4-Hydroxyphenyl)pyruvate. L-Tyrosine + 2-Oxoglutarate <=> 3-(4-Hydroxyphenyl)pyruvate + L-Glutamate (R00734, EC 2.6.1.1, 2.6.1.9). Catalysed by aspartate aminotransferase: IX49_02655, IX49_02935; histidinol-phosphate aminotransferase: IX49_14905.
  Prephenate => 3-(4-Hydroxyphenyl)pyruvate. Prephenate + NAD+ <=> 3-(4-Hydroxyphenyl)pyruvate + CO2 + NADH + H+ (R01728, EC 1.3.1.12). Catalysed by prephenate dehydrogenase: IX49_09845.
